Tyrosine metabolism - Dermacoccus abyssi
KEGG pathway day00350
Organism: Dermacoccus abyssi (Prokaryotes > Bacteria > Actinomycetota > Dermacoccus)
The steps and any description are KEGG's general ones. This genome's genes are matched to them by orthology.
Class: Metabolism > Amino acid metabolism

## Reactions
* L-Tyrosine <=> 3-(4-Hydroxyphenyl)pyruvate. L-Tyrosine + 2-Oxoglutarate <=> 3-(4-Hydroxyphenyl)pyruvate + L-Glutamate (R00734, EC 2.6.1.9). Catalysed by histidinol-phosphate aminotransferase: FV141_07945, hisC (FV141_01430).
* 3,4-Dihydroxyphenylacetate <=> 2-Hydroxy-5-carboxymethylmuconate semialdehyde. 3,4-Dihydroxyphenylacetate + Oxygen <=> 2-Hydroxy-5-carboxymethylmuconate semialdehyde (R03303, EC 1.13.11.15). Catalysed by 3,4-dihydroxyphenylacetate 2,3-dioxygenase: FV141_00670.
* Succinate semialdehyde => Succinate. Succinate semialdehyde + NAD+ + H2O <=> Succinate + NADH + H+ (R00713, EC 1.2.1.16). Catalysed by succinate-semialdehyde dehydrogenase / glutarate-semialdehyde dehydrogenase: FV141_12365, FV141_12370, FV141_11215, FV141_10155, FV141_01280.
* Succinate semialdehyde => Succinate. Succinate semialdehyde + NADP+ + H2O <=> Succinate + NADPH + H+ (R00714, EC 1.2.1.16, 1.2.1.79). Catalysed by succinate-semialdehyde dehydrogenase / glutarate-semialdehyde dehydrogenase: FV141_12365, FV141_12370, FV141_11215, FV141_10155, FV141_01280.
* 3,4-Dihydroxyphenylethyleneglycol <=> 3,4-Dihydroxymandelaldehyde. 3,4-Dihydroxyphenylethyleneglycol + NAD+ <=> 3,4-Dihydroxymandelaldehyde + NADH + H+ (R04880, EC 1.1.1.1). Catalysed by alcohol dehydrogenase, propanol-preferring: adhP (FV141_00710).
